Organism: Homo sapiens
Evidence: text mining, prediction, high-throughput screens or automatic expansion of pathway diagrams; not curated as such by hand

Text-mined or predicted regulation:
E2F4 (Transcription factor E2F4) regulates transcription of [this gene product] [ARACNe-GTEx, HTRIdb, PAZAR, DoRothEA confidence D; PMID 17531812]
Transcription factors without a cited paper, each regulates transcription of [this gene product]: CEBPA, CTCF, EGR1, ETS1, HNF4A, VDR [PAZAR, DoRothEA confidence D]; ELF1 [ENCODE-proximal]

Target: LLPH
Identifier: Q9BRT6
Protein name: Protein LLP homolog